One subsystem of EMBL GEMs Acinetobacter rudis DSM 24031, a genome-scale metabolic model of Acinetobacter rudis DSM 24031: 6 reactions and 4 genes.
The model file names no subsystems; reactions are grouped by the subsystem or pathway that their identifiers have in BiGG, VMH, KEGG or MetaCyc, so a group may be only a fragment of its pathway.

- H+ + NADH + O2 + 4-Hydroxyphenylacetate => H2O + NAD+ + 3-4-Dihydroxyphenylacetate in the cytosol. 4 hydroxyphenylacetate 3 monooxygenase nadh (EC 1.14.14.9), encoded by WP_016656520.1.
- O2 + 3-4-Dihydroxyphenylacetate => H+ + 2-Hydroxy-5-carboxymethylmuconate-Semialdehyde in the cytosol. 3 4 dihydroxyphenylacetate 2 3 dioxygenase (EC 1.13.11.15), no gene assigned.
- H2O + NAD+ + 2-Hydroxy-5-carboxymethylmuconate-Semialdehyde => 2 H+ + NADH + 5-Carboxymethyl-2-hydroxymuconate in the cytosol. 4 carboxy 2 hydroxymuconate 6 semialdehyde dehydrogenase (EC 1.2.1.60), encoded by WP_016657860.1.
- H+ + 5-Carboxy-2-oxohept-3-enedioate => CO2 + 2-Hydroxyhepta-2-4-dienedioate in the cytosol. 5 carboxy 2 oxohept 3 enedioate decarboxylation, encoded by WP_016654914.1 or WP_016657142.1.
- H2O + 2-Hydroxyhepta-2-4-dienedioate => 4-Hydroxy-2-ketopimelate in the cytosol. 2hh24dd hydratase, no gene assigned.
- 4-Hydroxy-2-ketopimelate => Pyruvate + Succinic semialdehyde in the cytosol. 4h2kpi Lyase (EC 4.1.2.52), no gene assigned.

Subsystem: 4 hydroxyphenylacetate catabolism